MapMan bin: Vesicle trafficking > multi-pathway trafficking regulation > vesicle tethering > RAB5-RAB7-dependent pathway > RAB5 plant-specific effector (PUF2)
Species: Zea mays
Database: MapMan bin assignment (MapMan store resource 537)
Identifier: 22.5.2.5.4
Parent bin: Vesicle trafficking > multi-pathway trafficking regulation > vesicle tethering > RAB5-RAB7-dependent pathway

Genes assigned to this bin (2):
- LOC100191915 (uncharacterized LOC100191915)
- LOC103632335 (uncharacterized LOC103632335)
